Organism: Alternaria burnsii. Proteins placed by automatic annotation (unreviewed entries).

Sub-pathway: prephenate from chorismate
Step 1 of 1: chorismate mutase (EC 5.4.99.5). Genes: GT037_011094 (A0A8H7AWW7)
  chorismate = prephenate [RHEA:13897]

Pathway: prephenate biosynthesis (metabolic intermediate biosynthesis) in Alternaria burnsii.
